Terpenoid backbone biosynthesis - Pseudomonas chlororaphis PA23
KEGG pathway pch00900
Organism: Pseudomonas chlororaphis PA23 (Prokaryotes > Bacteria > other Gammaproteobacteria > Pseudomonas)
Derived from the reference map by orthology, which does not show that the pathway is active here.
Class: Metabolism > Metabolism of terpenoids and polyketides

Terpenoids, also known as isoprenoids, are a large class of natural products consisting of isoprene (C5) units. There are two biosynthetic pathways, the mevalonate pathway and the non-mevalonate pathway or the MEP/DOXP pathway, for the terpenoid building blocks: isopentenyl diphosphate (IPP) and dimethylallyl diphosphate (DMAPP). The action of prenyltransferases then generates higher-order building blocks: geranyl diphosphate (GPP), farsenyl diphosphate (FPP), and geranylgeranyl diphosphate (GGPP), which are the precursors of monoterpenoids (C10), sesquiterpenoids (C15), and diterpenoids (C20), respectively. Condensation of these building blocks gives rise to the precursors of sterols (C30) and carotenoids (C40). The MEP/DOXP pathway is absent in higher animals and fungi, but in green plants the MEP/DOXP and mevalonate pathways co-exist in separate cellular compartments. The MEP/DOXP pathway, operating in the plastids, is responsible for the formation of essential oil monoterpenes and linalyl acetate, some sesquiterpenes, diterpenes, and carotenoids and phytol. The mevalonate pathway, operating in the cytosol, gives rise to triterpenes, sterols, and most sesquiterpenes.

C5 isoprenoid biosynthesis, non-mevalonate pathway (module M00096, partly present):
(1) D-Glyceraldehyde 3-phosphate + Pyruvate <=> 1-Deoxy-D-xylulose 5-phosphate. Pyruvate + D-Glyceraldehyde 3-phosphate <=> 1-Deoxy-D-xylulose 5-phosphate + CO2 (R05636, EC 2.2.1.7). Catalysed by 1-deoxy-D-xylulose-5-phosphate synthase: EY04_14515, EY04_28440.
(2) 1-Deoxy-D-xylulose 5-phosphate => 2-C-Methyl-D-erythritol 4-phosphate. 2-C-Methyl-D-erythritol 4-phosphate + NADP+ <=> 1-Deoxy-D-xylulose 5-phosphate + NADPH + H+ (R05688, EC 1.1.1.267). Catalysed by 1-deoxy-D-xylulose-5-phosphate reductoisomerase: EY04_05245, EY04_14525.
(3) 2-C-Methyl-D-erythritol 4-phosphate => 4-(Cytidine 5'-diphospho)-2-C-methyl-D-erythritol. 2-C-Methyl-D-erythritol 4-phosphate + CTP <=> 4-(Cytidine 5'-diphospho)-2-C-methyl-D-erythritol + Diphosphate (R05633, EC 2.7.7.60). Catalysed by 2-C-methyl-D-erythritol 4-phosphate cytidylyltransferase: ispD (EY04_05325).
(4) 4-(Cytidine 5'-diphospho)-2-C-methyl-D-erythritol => 2-Phospho-4-(cytidine 5'-diphospho)-2-C-methyl-D-erythritol. 4-(Cytidine 5'-diphospho)-2-C-methyl-D-erythritol + ATP <=> 2-Phospho-4-(cytidine 5'-diphospho)-2-C-methyl-D-erythritol + ADP (R05634, EC 2.7.1.148). Catalysed by 4-diphosphocytidyl-2-C-methyl-D-erythritol kinase: EY04_26120.
(5) 2-Phospho-4-(cytidine 5'-diphospho)-2-C-methyl-D-erythritol => 2-C-Methyl-D-erythritol 2,4-cyclodiphosphate. 2-Phospho-4-(cytidine 5'-diphospho)-2-C-methyl-D-erythritol <=> 2-C-Methyl-D-erythritol 2,4-cyclodiphosphate + CMP (R05637, EC 4.6.1.12). Catalysed by 2-C-methyl-D-erythritol 2,4-cyclodiphosphate synthase: ispF (EY04_05345).
(6) 2-C-Methyl-D-erythritol 2,4-cyclodiphosphate => 1-Hydroxy-2-methyl-2-butenyl 4-diphosphate. 2-C-Methyl-D-erythritol 2,4-cyclodiphosphate + 2 Reduced ferredoxin <=> 1-Hydroxy-2-methyl-2-butenyl 4-diphosphate + H2O + 2 Oxidized ferredoxin (R08689, EC 1.17.7.1). Catalysed by (E)-4-hydroxy-3-methylbut-2-enyl-diphosphate synthase: ispG (EY04_14490), EY04_25220. Alternatively: 1-Hydroxy-2-methyl-2-butenyl 4-diphosphate + H2O + Oxidized flavodoxin <=> 2-C-Methyl-D-erythritol 2,4-cyclodiphosphate + Reduced flavodoxin (R10859, EC 1.17.7.3). Catalysed by (E)-4-hydroxy-3-methylbut-2-enyl-diphosphate synthase: ispG, EY04_25220.
(7) 1-Hydroxy-2-methyl-2-butenyl 4-diphosphate => Isopentenyl diphosphate. 1-Hydroxy-2-methyl-2-butenyl 4-diphosphate + 2 Reduced ferredoxin + 2 H+ <=> Isopentenyl diphosphate + 2 Oxidized ferredoxin + H2O (R05884, EC 1.17.7.4). Catalysed by 4-hydroxy-3-methylbut-2-en-1-yl diphosphate reductase: EY04_14495, ispH (EY04_27020).
(8) Isopentenyl diphosphate <=> Dimethylallyl diphosphate. Reaction R01123. No gene is listed for this step.

C10-C20 isoprenoid biosynthesis, bacteria (module M00364, partly present):
(1) Dimethylallyl diphosphate + Isopentenyl diphosphate => Geranyl diphosphate. Dimethylallyl diphosphate + Isopentenyl diphosphate <=> Diphosphate + Geranyl diphosphate (R01658, EC 2.5.1.1). Catalysed by farnesyl diphosphate synthase: EY04_14520; geranylgeranyl diphosphate synthase, type II: EY04_28435.
(2) Geranyl diphosphate + Isopentenyl diphosphate => trans,trans-Farnesyl diphosphate. Geranyl diphosphate + Isopentenyl diphosphate <=> Diphosphate + trans,trans-Farnesyl diphosphate (R02003, EC 2.5.1.10). Catalysed by farnesyl diphosphate synthase: EY04_14520; geranylgeranyl diphosphate synthase, type II: EY04_28435.
(3) trans,trans-Farnesyl diphosphate + Isopentenyl diphosphate => Geranylgeranyl diphosphate. trans,trans-Farnesyl diphosphate + Isopentenyl diphosphate <=> Diphosphate + Geranylgeranyl diphosphate (R02061, EC 2.5.1.29). Catalysed by geranylgeranyl diphosphate synthase, type II: EY04_28435.

Further reactions:
Acetyl-CoA <=> Acetoacetyl-CoA. 2 Acetyl-CoA <=> CoA + Acetoacetyl-CoA (R00238, EC 2.3.1.9). Catalysed by acetyl-CoA C-acetyltransferase: EY04_02845, EY04_08800, EY04_10685, EY04_14325, EY04_16340, EY04_26770.
trans-Anhydromevalonate 5-phosphate => Isopentenyl phosphate. trans-Anhydromevalonate 5-phosphate <=> Isopentenyl phosphate + CO2 (R12895, EC 4.1.1.126). Catalysed by flavin prenyltransferase: EY04_28255.
1-Hydroxy-2-methyl-2-butenyl 4-diphosphate => Dimethylallyl diphosphate. Dimethylallyl diphosphate + 2 Oxidized ferredoxin + H2O <=> 1-Hydroxy-2-methyl-2-butenyl 4-diphosphate + 2 Reduced ferredoxin + 2 H+ (R08210, EC 1.17.7.4). Catalysed by 4-hydroxy-3-methylbut-2-en-1-yl diphosphate reductase: EY04_14495, ispH.
trans,trans-Farnesyl diphosphate => di-trans,poly-cis-Undecaprenyl diphosphate. trans,trans-Farnesyl diphosphate + 8 Isopentenyl diphosphate <=> di-trans,poly-cis-Undecaprenyl diphosphate + 8 Diphosphate (R06447, EC 2.5.1.31). Catalysed by undecaprenyl diphosphate synthase: EY04_05235.
trans,trans-Farnesyl diphosphate => all-trans-Octaprenyl diphosphate. trans,trans-Farnesyl diphosphate + 5 Isopentenyl diphosphate <=> all-trans-Octaprenyl diphosphate + 5 Diphosphate (R09248, EC 2.5.1.90). Catalysed by octaprenyl-diphosphate synthase: EY04_27080.

Compounds on the reference map, across all species:
Pyruvate; Acetyl-CoA; D-Glyceraldehyde 3-phosphate; Isopentenyl diphosphate; Dimethylallyl diphosphate; Acetoacetyl-CoA; Geranyl diphosphate; Geranylgeranyl diphosphate; (S)-3-Hydroxy-3-methylglutaryl-CoA; (R)-Mevalonate; trans,trans-Farnesyl diphosphate; (R)-5-Phosphomevalonate; (2E,6E)-Farnesol; (R)-5-Diphosphomevalonate; all-trans-Hexaprenyl diphosphate; cis-1,4-Polyisoprene; 2-trans,6-trans-Farnesal; all-trans-Nonaprenyl diphosphate; all-trans-Octaprenyl diphosphate; all-trans-Heptaprenyl diphosphate; Protein C-terminal S-farnesyl-L-cysteine; di-trans,poly-cis-Undecaprenyl diphosphate; Protein C-terminal S-farnesyl-L-cysteine methyl ester; Phytyl diphosphate; ditrans,polycis-Polyprenyl diphosphate; Polyprenol; 2-C-Methyl-D-erythritol 4-phosphate; 4-(Cytidine 5'-diphospho)-2-C-methyl-D-erythritol; 2-Phospho-4-(cytidine 5'-diphospho)-2-C-methyl-D-erythritol; 1-Deoxy-D-xylulose 5-phosphate; 2-C-Methyl-D-erythritol 2,4-cyclodiphosphate; 1-Hydroxy-2-methyl-2-butenyl 4-diphosphate; Isoprene; 2-cis,6-trans-Farnesyl diphosphate; all-trans-Decaprenyl diphosphate; trans,octacis-Decaprenyl diphosphate; Farnesylcysteine; 2-cis,6-cis-Farnesyl diphosphate; tritrans,heptacis-Undecaprenyl diphosphate; trans,polycis-Polyprenyl diphosphate; S-Farnesyl protein; trans,trans-Farnesyl phosphate; Isopentenyl phosphate; (R)-Mevalonate 3-phosphate; (R)-Mevalonate 3,5-bisphosphate; trans-Anhydromevalonate 5-phosphate

Related pathways:
Glycolysis / Gluconeogenesis; Ubiquinone and other terpenoid-quinone biosynthesis; Cysteine and methionine metabolism; Carotenoid biosynthesis
